Organism: Oryza alta
Source: MapMan bin assignment (PLAZA 5.0)

Genes assigned to this bin (4):
GWHGAZTO080980 GWHGAZTO031280 GWHGAZTO020302 GWHGAZTO071938

MapMan bin: Multi-process regulation > TOR (Target Of Rapamycin) signalling > protein kinase (YAK1)
Identifier: 27.10.3
Parent bin: Multi-process regulation > TOR (Target Of Rapamycin) signalling
